Heme O biosynthesis in Pseudomonas flexibilis

Class: Porphyrin-containing compound metabolism. Proteins placed by automatic annotation (unreviewed entries).

Sub-pathway: heme O from protoheme
Step 1 of 1: heme o synthase (EC 2.5.1.141). Genes: cyoE (PT85_14925, A0A0B3BRW6)
  heme b + (2E,6E)-farnesyl diphosphate + H2O = Fe(II)-heme o + diphosphate [RHEA:28070]
